Pathway: Riboflavin metabolism - Komagataeibacter medellinensis
KEGG pathway gxy00740
Organism: Komagataeibacter medellinensis (Prokaryotes > Bacteria > Alphaproteobacteria > Komagataeibacter)
Projected from a reference pathway through KEGG orthologs, so not all of it need apply to this organism.
Class: Metabolism > Metabolism of cofactors and vitamins

Riboflavin biosynthesis, plants and bacteria, GTP => riboflavin/FMN/FAD (module M00125, partly present)
1) GTP => 2,5-Diamino-6-(5-phospho-D-ribosylamino)pyrimidin-4(3H)-one. GTP + 4 H2O <=> Formate + 2,5-Diamino-6-(5-phospho-D-ribosylamino)pyrimidin-4(3H)-one + 2 Orthophosphate (R00425, EC 3.5.4.25). Catalysed by 3,4-dihydroxy 2-butanone 4-phosphate synthase / GTP cyclohydrolase II: GLX_17480.
2) 2,5-Diamino-6-(5-phospho-D-ribosylamino)pyrimidin-4(3H)-one => 5-Amino-6-(5'-phosphoribosylamino)uracil. 2,5-Diamino-6-(5-phospho-D-ribosylamino)pyrimidin-4(3H)-one + H2O <=> 5-Amino-6-(5'-phosphoribosylamino)uracil + Ammonia (R03459, EC 3.5.4.26). Catalysed by diaminohydroxyphosphoribosylaminopyrimidine deaminase / 5-amino-6-(5-phosphoribosylamino)uracil reductase: ribD (GLX_17500).
3) 5-Amino-6-(5'-phosphoribosylamino)uracil => 5-Amino-6-(5'-phospho-D-ribitylamino)uracil. 5-Amino-6-(5'-phospho-D-ribitylamino)uracil + NADP+ <=> 5-Amino-6-(5'-phosphoribosylamino)uracil + NADPH + H+ (R03458, EC 1.1.1.193). Catalysed by diaminohydroxyphosphoribosylaminopyrimidine deaminase / 5-amino-6-(5-phosphoribosylamino)uracil reductase: ribD.
4) 5-Amino-6-(5'-phospho-D-ribitylamino)uracil => 5-Amino-6-(1-D-ribitylamino)uracil. Reaction R07280. No gene is listed for this step.
5) New starting compound: D-Ribulose 5-phosphate => L-3,4-Dihydroxybutan-2-one 4-phosphate. D-Ribulose 5-phosphate <=> L-3,4-Dihydroxybutan-2-one 4-phosphate + Formate (R07281, EC 4.1.99.12). Catalysed by 3,4-dihydroxy 2-butanone 4-phosphate synthase / GTP cyclohydrolase II: GLX_17480.
6) 5-Amino-6-(1-D-ribitylamino)uracil + L-3,4-Dihydroxybutan-2-one 4-phosphate => 6,7-Dimethyl-8-(D-ribityl)lumazine. 5-Amino-6-(1-D-ribitylamino)uracil + L-3,4-Dihydroxybutan-2-one 4-phosphate <=> 6,7-Dimethyl-8-(D-ribityl)lumazine + 2 H2O + Orthophosphate (R04457, EC 2.5.1.78). Catalysed by 6,7-dimethyl-8-ribityllumazine synthase: GLX_17470.
7) 6,7-Dimethyl-8-(D-ribityl)lumazine => Riboflavin. 2 6,7-Dimethyl-8-(D-ribityl)lumazine <=> Riboflavin + 5-Amino-6-(1-D-ribitylamino)uracil (R00066, EC 2.5.1.9). Catalysed by riboflavin synthase: GLX_17490.
8) Riboflavin => FMN. ATP + Riboflavin <=> ADP + FMN (R00549, EC 2.7.1.26). Catalysed by riboflavin kinase / FMN adenylyltransferase: GLX_12650.
9) FMN => FAD. ATP + FMN <=> Diphosphate + FAD (R00161, EC 2.7.7.2). Catalysed by riboflavin kinase / FMN adenylyltransferase: GLX_12650.

Further reactions
- FMN => Riboflavin. FMN + H2O <=> Riboflavin + Orthophosphate (R00548, EC 3.1.3.2). Catalysed by acid phosphatase (class A): GLX_16110.
- Reduced FMN => Dimethylbenzimidazole. Reduced FMN + Oxygen <=> Dimethylbenzimidazole + D-Erythrose 4-phosphate + H2O (R09083, EC 1.13.11.79). Catalysed by 5,6-dimethylbenzimidazole synthase: GLX_15140.
- Prenol => Dimethylallyl phosphate. Prenol + ATP <=> Dimethylallyl phosphate + ADP (R12897, EC 2.7.1.-). Catalysed by hydroxyethylthiazole kinase: GLX_27410.
